Organism: Lampropedia hyalina DSM 16112. Proteins placed by automatic annotation (unreviewed entries).

Sub-pathway: FMN from riboflavin (ATP route)
Step 1 of 1: riboflavin kinase (EC 2.7.1.26); FAD synthase (EC 2.7.7.2). Genes: SAMN02745117_01126 (A0A1M4XV26)
  riboflavin + ATP = FMN + ADP + H(+) [RHEA:14357]
  FMN + ATP + H(+) = FAD + diphosphate [RHEA:17237]

Pathway: FMN biosynthesis (cofactor biosynthesis) in Lampropedia hyalina DSM 16112.
